One subsystem of Path2Models BMID000000140751, a genome-scale metabolic model of Geobacillus sp. (strain Y4.1MC1): 15 reactions and 27 genes.
The model assigns no subsystems; reactions are grouped by the KEGG pathway of their KEGG reaction, so a group may be only a fragment of its pathway. Arrows are two-way because the pipeline did not curate directions.

1. ATP:(R)-glycerate 3-phosphotransferase, EC 2.7.1.31
   H(+) + 3-phospho-D-glycerate + ADP <=> D-glycerate + ATP  (intracellular)
   Genes: GY4MC1_3804 or MetaCyc_GHT2_3922_MONOMER

2. D-Glyceraldehyde:NAD+ oxidoreductase, EC 1.2.1.3
   H2O + D-glyceraldehyde + NAD(+) <=> 2 H(+) + NADH(2-) + D-glycerate  (intracellular)
   Genes: GY4MC1_0254 or GY4MC1_0573 or GY4MC1_2949 or GY4MC1_3403

3. glycerol:NAD+ 2-oxidoreductase, EC 1.1.1.1, 1.1.1.14, 1.1.1.287, 1.1.1.6, 1.1.99.22
   H(+) + NADH(2-) + glycerone <=> NAD(+) + alditol  (intracellular)
   Genes: GY4MC1_2951 or MetaCyc_GHT2_3028_MONOMER

4. ATP:glycerol 3-phosphotransferase, EC 2.7.1.30
   H(+) + sn-glycerol 3-phosphate(2-) + ADP <=> ATP + alditol  (intracellular)
   Genes: GY4MC1_2498 or MetaCyc_GHT2_2575_MONOMER

5. glycerol:NADP+ 2-oxidoreductase (glycerone-forming), EC 1.1.1.-, 1.1.1.156
   H(+) + glycerone + NADPH <=> NADP(+) + alditol  (intracellular)
   Genes: GY4MC1_2951

6. sn-glycerol-3-phosphate phosphohydrolase, EC 3.1.3.21
   H2O + sn-glycerol 3-phosphate(2-) <=> alditol + phosphate  (intracellular)
   Genes: GY4MC1_2498

7. glycerol hydro-lyase (3-hydroxypropanal-forming), EC 4.2.1.30
   alditol <=> 3-hydroxypropanal + H2O  (intracellular)
   Genes: MetaCyc_GHT2_1938_MONOMER

8. propane-1,3-diol:NAD+ 1-oxidoreductase, EC 1.1.1.202
   H(+) + NADH(2-) + 3-hydroxypropanal <=> propane-1,3-diol + NAD(+)  (intracellular)
   Genes: MetaCyc_GHT2_3561_MONOMER

9. ATP:glycerone phosphotransferase, EC 2.7.1.29
   H(+) + ADP + glycerone phosphate <=> ATP + glycerone  (intracellular)
   Genes: GY4MC1_2540 or GY4MC1_2541 or MetaCyc_GHT2_2617_MONOMER or MetaCyc_GHT2_2618_MONOMER

10. Digalactosyl-diacylglycerol galactohydrolase, EC 3.2.1.22
   3-[alpha-D-galactosyl-(1->6)-beta-D-galactosyl]-1,2-diacyl-sn-glycerol + H2O <=> D-galactopyranose + 1,2-diacyl-3-beta-D-galactosyl-sn-glycerol  (intracellular)
   Genes: GY4MC1_1408

11. UDPgalactose:1,2-diacylglycerol 3-beta-D-galactosyltransferase, EC 2.4.1.46
   H(+) + UDP + 1,2-diacyl-3-beta-D-galactosyl-sn-glycerol <=> 1,2-diacyl-sn-glycerol + UDP-alpha-D-galactose  (intracellular)
   Genes: MetaCyc_GHT2_2230_MONOMER or MetaCyc_GHT2_3715_MONOMER

12. ATP:1,2-diacylglycerol 3-phosphotransferase, EC 2.7.1.107
   H(+) + a 1,2-diacylglycerol-3-phosphate + ADP <=> ATP + 1,2-diacyl-sn-glycerol  (intracellular)
   Genes: GY4MC1_1075 or MetaCyc_GHT2_1137_MONOMER or MetaCyc_GHT2_3520_MONOMER

13. 1,2-diacyl-sn-glycerol 3-phosphate phosphohydrolase, EC 3.1.3.4, 3.1.3.81
   1,2-diacyl-sn-glycerol + phosphate <=> a 1,2-diacylglycerol-3-phosphate + H2O  (intracellular)
   Genes: GY4MC1_1075

14. acyl-CoA:1-acyl-sn-glycerol-3-phosphate 2-O-acyltransferase, EC 2.3.1.51
   a 1,2-diacylglycerol-3-phosphate + CoA <=> 1-acyl-sn-glycerol 3-phosphate + acyl-CoA  (intracellular)
   Genes: GY4MC1_1329 or MetaCyc_GHT2_1391_MONOMER

15. acyl-CoA:sn-glycerol-3-phosphate 1-O-acyltransferase, EC 2.3.1.15
   CoA + 1-acyl-sn-glycerol 3-phosphate <=> acyl-CoA + sn-glycerol 3-phosphate(2-)  (intracellular)
   Genes: GY4MC1_2032 or GY4MC1_2721 or MetaCyc_GHT2_2109_MONOMER

Subsystem: Glycerolipid metabolism